# Ether lipid metabolism - Purpureocillium takamizusanense
KEGG pathway ptkz00565
Organism: Purpureocillium takamizusanense (Eukaryotes > Fungi > Ascomycetes > Sordariomycetes)
The steps and any description are KEGG's general ones. This genome's genes are matched to them by orthology.
Class: Metabolism > Lipid metabolism

Reactions
* O-1-Alk-1-enyl-2-acyl-sn-glycero-3-phosphoethanolamine => 1-(1-Alkenyl)-sn-glycero-3-phosphoethanolamine. O-1-Alk-1-enyl-2-acyl-sn-glycero-3-phosphoethanolamine + H2O <=> 1-(1-Alkenyl)-sn-glycero-3-phosphoethanolamine + Carboxylate (R07379, EC 3.1.1.4). Catalysed by TAG lipase / steryl ester hydrolase / phospholipase A2 / LPA acyltransferase: TGL5 (JDV02_010569); cytosolic phospholipase A2: JDV02_007968.
* O-1-Alk-1-enyl-2-acyl-sn-glycero-3-phosphoethanolamine => 1-Alkenyl-2-acylglycerol. O-1-Alk-1-enyl-2-acyl-sn-glycero-3-phosphoethanolamine + H2O <=> 1-Alkenyl-2-acylglycerol + Ethanolamine phosphate (R07381, EC 3.1.4.3). Catalysed by phospholipase C: JDV02_001971, JDV02_005568, JDV02_008333, JDV02_009617.
* O-1-Alk-1-enyl-2-acyl-sn-glycero-3-phosphoethanolamine <=> 1-Alkenyl-2-acylglycerol. O-1-Alk-1-enyl-2-acyl-sn-glycero-3-phosphoethanolamine + CMP <=> 1-Alkenyl-2-acylglycerol + CDP-ethanolamine (R07384, EC 2.7.8.1). Catalysed by ethanolaminephosphotransferase: JDV02_008998, EPT1 (JDV02_009970).
* O-1-Alk-1-enyl-2-acyl-sn-glycero-3-phosphoethanolamine => 2-Acyl-1-(1-alkenyl)-sn-glycero-3-phosphate. O-1-Alk-1-enyl-2-acyl-sn-glycero-3-phosphoethanolamine + H2O <=> 2-Acyl-1-(1-alkenyl)-sn-glycero-3-phosphate + Ethanolamine (R07385, EC 3.1.4.4). Catalysed by phospholipase D1/2: SPO14 (JDV02_002320), JDV02_007957.
* 2-Acetyl-1-alkyl-sn-glycero-3-phosphocholine => 1-Organyl-2-lyso-sn-glycero-3-phosphocholine. 2-Acetyl-1-alkyl-sn-glycero-3-phosphocholine + H2O <=> 1-Organyl-2-lyso-sn-glycero-3-phosphocholine + Acetate (R04452, EC 3.1.1.47). Catalysed by platelet-activating factor acetylhydrolase: JDV02_000329, JDV02_004835, JDV02_008933; platelet-activating factor acetylhydrolase IB subunit alpha: LIS1 (JDV02_003233).
* 1-Organyl-2-lyso-sn-glycero-3-phosphocholine => 2-Acetyl-1-alkyl-sn-glycero-3-phosphocholine. Acetyl-CoA + 1-Organyl-2-lyso-sn-glycero-3-phosphocholine <=> CoA + 2-Acetyl-1-alkyl-sn-glycero-3-phosphocholine (R03437, EC 2.3.1.67). Catalysed by lysophospholipid acyltransferase: ale1 (JDV02_002704).
* 1-Radyl-2-acyl-sn-glycero-3-phosphocholine => 1-Organyl-2-lyso-sn-glycero-3-phosphocholine. 1-Radyl-2-acyl-sn-glycero-3-phosphocholine + H2O <=> 1-Organyl-2-lyso-sn-glycero-3-phosphocholine + Carboxylate (R07387, EC 3.1.1.4). Catalysed by TAG lipase / steryl ester hydrolase / phospholipase A2 / LPA acyltransferase: TGL5; cytosolic phospholipase A2: JDV02_007968.
* 1-Alkyl-2-acylglycerol => 1-Alkyl-2-acylglycerophosphoethanolamine. CDP-ethanolamine + 1-Alkyl-2-acylglycerol <=> CMP + 1-Alkyl-2-acylglycerophosphoethanolamine (R06364, EC 2.7.8.1). Catalysed by ethanolaminephosphotransferase: JDV02_008998, EPT1.
* O-Alkylglycerone phosphate => 1-Alkyl-sn-glycero-3-phosphate. 1-Alkyl-sn-glycero-3-phosphate + NADP+ <=> O-Alkylglycerone phosphate + NADPH + H+ (R04360, EC 1.1.1.101). Catalysed by 1-acylglycerone phosphate reductase: AYR1_1 (JDV02_004355).
